Sec pathway in Thermoanaerobacterium thermosaccharolyticum M0795

Genome GCF_000328545.1 (Clostridia); 7 of 9 orthologous groups present.

- SecA, Preprotein translocase subunit SecA (COG0653): THETHE_RS10905 (WP_015312285.1, 894 aa)
- SecE, Preprotein translocase subunit SecE (COG0690): THETHE_RS01795 (WP_015310882.1, 66 aa)
- SecG, Protein translocase subunit SecG (COG1314): THETHE_RS09905 (WP_013298463.1, 79 aa)
- SecY, Preprotein translocase subunit SecY (COG0201): THETHE_RS01970 (WP_013296997.1, 418 aa)
- Srp, Signal recognition particle GTPase Srp/Ffh (COG0541): THETHE_RS06980 (WP_015311662.1, 446 aa)
- FtsY, Signal recognition particle GTPase FtsY (COG0552): THETHE_RS07040 (WP_015311669.1, 319 aa)
- YidC, Membrane protein insertase Oxa1/YidC/SpoIIIJ (COG0706): THETHE_RS13465 (WP_015312728.1, 218 aa)
Not found in this genome: SecB (COG1952), Oxa1 (COG1422)
